fatty acid β-oxidation II (peroxisome)

Organism: Zostera marina
Source: ZmarinaCyc enzyme list, placed on PMN pathways by enzyme name (computationally predicted pathway/genome database)

Reaction steps:
1. a 2,3,4-saturated fatty acid + coenzyme A + ATP => a 2,3,4-saturated fatty acyl CoA + diphosphate + AMP (EC 6.2.1; ACYLCOASYN-RXN)
   no enzyme is linked to this step in the database
2. a 2,3,4-saturated fatty acyl CoA + dioxygen => a (2E)-2-enoyl-CoA + hydrogen peroxide (EC 1.3.3.6; RXN-11026)
   enzyme: acyl-CoA oxidase, encoded by Zosma237g00020, Zosma03g11540, Zosma01g36730, Zosma06g05480, Zosma06g05490, Zosma03g33810, Zosma03g01860, Zosma05g01090
3. a (2E)-2-enoyl-CoA + H2O <=> a 2,3,4-saturated (3S)-3-hydroxyacyl-CoA (EC 4.2.1.17; ENOYL-COA-HYDRAT-RXN)
   enzyme: enoyl-CoA hydratase, encoded by Zosma05g13490, Zosma03g31230, Zosma06g21610, Zosma05g04020
4. a 2,3,4-saturated (3S)-3-hydroxyacyl-CoA + NAD+ <=> a 2,3,4-saturated 3-oxoacyl-CoA + NADH + H+ (EC 1.1.1.35; OHACYL-COA-DEHYDROG-RXN)
   no enzyme is linked to this step in the database
5. a 2,3,4-saturated 3-oxoacyl-CoA + coenzyme A => a 2,3,4-saturated fatty acyl CoA + acetyl-CoA (EC 2.3.1.16; KETOACYLCOATHIOL-RXN)
   enzyme: Acetyl-CoA C-acyltransferase, encoded by Zosma03g27410, Zosma06g19680

Genes (14): Zosma237g00020, Zosma03g11540, Zosma01g36730, Zosma06g05480, Zosma06g05490, Zosma03g33810, Zosma03g01860, Zosma05g01090, Zosma05g13490, Zosma03g31230, Zosma06g21610, Zosma05g04020, Zosma03g27410, Zosma06g19680

Identifier: PWY-5136
Synonyms: fatty acid β-oxidation II (plants)
Pathway class: Fatty Acid Degradation
Part of: superpathway of glyoxylate cycle and fatty acid degradation
Linked pathways: a (2E)-2-enoyl-CoA -> fatty acid β-oxidation III (unsaturated, odd number); a 2,3,4-saturated (3S)-3-hydroxyacyl-CoA -> unsaturated, even numbered fatty acid β-oxidation
Evidence in the reference record: computational

Summary (from the reference record of this pathway):
The major site for fatty acid β-oxidation in animal cells is the mitochondrion. In plant cells, on the other side, the major sites are the peroxisome and glyoxysome (a specialized peroxisome found only in germinating seeds). The mitochondrion is also active, but is most likely reponsible only for degradation of branched-chain fatty acids. Another major difference lies in the structure of the enzymes. In animal mitochondria each enzyme of β-oxidation is a separate soluble protein. In contrast, plant peroxisomes and glyoxysomes contain multifunctional proteins (MFP) that catalyze multiple steps of the pathway. The main biochemical difference between the animal and bacterial β-oxidation pathway (see fatty acid β-oxidation I (generic)) and the plant peroxisomal counterpart lies in the first step, which converts an acyl-CoA to a (2E)-2-enoyl-CoA. In bacteria or animal mitochondria, this reaction is catalyzed by acyl-CoA dehydrogenase. The electrons removed by the oxidation pass through the respiratory chain to oxygen, generating water as the final product. In plant peroxisomes, this reaction is catalyzed by short-chain acyl-CoA oxidase. The electrons pass directly to oxygen and produce hydrogen peroxide, which is immediately cleaved by peroxisomal catalases. It is still debated whether fatty acids are activated to acyl-CoAs prior or after their transportation into peroxisomes. Two peroxisomal acyl-CoA synthetases have been recently identified and characterized from Arabidopsis thaliana [PMID 12366803]. Both enzymes are able to activate the full spectrum of fatty acids naturally found in the seed, and both genes are strongly induced during seed germination. These observations suggest that the two peroxisomal enzymes are involved in the fatty acid β-oxidation pathway.
